MapMan bin: Protein homeostasis > ubiquitin-proteasome system > ubiquitin-fold protein deconjugation > ubiquitin deconjugation > UBP deubiquitinase activities > deubiquitinase (UBP25)
Species: Helianthus annuus
Database: MapMan bin assignment (PLAZA 5.0)
Identifier: 19.2.3.1.1.10
Parent bin: Protein homeostasis > ubiquitin-proteasome system > ubiquitin-fold protein deconjugation > ubiquitin deconjugation > UBP deubiquitinase activities

Genes assigned to this bin (1):
- HanXRQChr11g0329981
